A KEGG organism pathway
Organism: Paenibacillus konkukensis (Prokaryotes > Bacteria > Bacilli > Paenibacillus)
Genes are placed on KEGG's reference pathway by orthology. The organism may not use every step.

Reactions
- 1D-myo-Inositol 3-phosphate => myo-Inositol. 1D-myo-Inositol 3-phosphate + H2O <=> myo-Inositol + Orthophosphate (R01187, EC 3.1.3.25). Catalysed by myo-inositol-1(or 4)-monophosphatase: suhB_1 (SK3146_02604), suhB_3 (SK3146_03268), suhB_4 (SK3146_06210).
- Inositol 1-phosphate => myo-Inositol. Inositol 1-phosphate + H2O <=> myo-Inositol + Orthophosphate (R01185, EC 3.1.3.25). Catalysed by myo-inositol-1(or 4)-monophosphatase: suhB_1, suhB_3, suhB_4.
- myo-Inositol <=> 2,4,6/3,5-Pentahydroxycyclohexanone. myo-Inositol + NAD+ <=> 2,4,6/3,5-Pentahydroxycyclohexanone + NADH + H+ (R01183, EC 1.1.1.18). Catalysed by myo-inositol 2-dehydrogenase / D-chiro-inositol 1-dehydrogenase: idhA_2 (SK3146_02692).
- 2,4,6/3,5-Pentahydroxycyclohexanone <=> 3D-3,5/4-Trihydroxycyclohexane-1,2-dione. 2,4,6/3,5-Pentahydroxycyclohexanone <=> 3D-3,5/4-Trihydroxycyclohexane-1,2-dione + H2O (R02782, EC 4.2.1.44). Catalysed by inosose dehydratase: iolE_1 (SK3146_00260), iolE_5 (SK3146_02693), iolE_6 (SK3146_04402).
- 3D-3,5/4-Trihydroxycyclohexane-1,2-dione => 5-Deoxy-D-glucuronate. 3D-3,5/4-Trihydroxycyclohexane-1,2-dione + H2O <=> 5-Deoxy-D-glucuronate (R08603, EC 3.7.1.22). Catalysed by 3D-(3,5/4)-trihydroxycyclohexane-1,2-dione acylhydrolase (decyclizing): iolD (SK3146_02694).
- 5-Deoxy-D-glucuronate <=> 2-Deoxy-5-keto-D-gluconic acid (R08503, EC 5.3.1.30). Catalysed by 5-deoxy-glucuronate isomerase: iolB (SK3146_02691).
- 2-Deoxy-5-keto-D-gluconic acid => 2-Deoxy-5-keto-D-gluconic acid 6-phosphate. 2-Deoxy-5-keto-D-gluconic acid + ATP <=> 2-Deoxy-5-keto-D-gluconic acid 6-phosphate + ADP (R05661, EC 2.7.1.92). Catalysed by 5-dehydro-2-deoxygluconokinase: iolC_1 (SK3146_02690).
- 3-Oxopropanoate => Acetyl-CoA. 3-Oxopropanoate + CoA + NAD+ <=> Acetyl-CoA + CO2 + NADH + H+ (R00705, EC 1.2.1.18, 1.2.1.27). Catalysed by malonate-semialdehyde dehydrogenase (acetylating) / methylmalonate-semialdehyde dehydrogenase: iolA (SK3146_02688).
- 3-Oxopropanoate => Acetyl-CoA. 3-Oxopropanoate + CoA + NADP+ <=> Acetyl-CoA + CO2 + NADPH + H+ (R00706, EC 1.2.1.18). Catalysed by malonate-semialdehyde dehydrogenase (acetylating) / methylmalonate-semialdehyde dehydrogenase: iolA.
- Glycerone phosphate => D-Glyceraldehyde 3-phosphate. D-Glyceraldehyde 3-phosphate <=> Glycerone phosphate (R01015, EC 5.3.1.1). Catalysed by triosephosphate isomerase (TIM): tpiA (SK3146_03505).
- 5-Dehydro-L-gluconate <=> D-Tagaturonate (R11772, EC 5.1.-.-). Catalysed by 5-keto-L-gluconate epimerase: SK3146_01712.
- myo-Inositol 4-phosphate => myo-Inositol. myo-Inositol 4-phosphate + H2O <=> myo-Inositol + Orthophosphate (R01186, EC 3.1.3.25). Catalysed by myo-inositol-1(or 4)-monophosphatase: suhB_1, suhB_3, suhB_4.
- 1D-chiro-Inositol <=> 1-Keto-D-chiro-inositol. 1D-chiro-Inositol + NAD+ <=> 1-Keto-D-chiro-inositol + NADH + H+ (R09951, EC 1.1.1.369). Catalysed by myo-inositol 2-dehydrogenase / D-chiro-inositol 1-dehydrogenase: idhA_2.
- scyllo-Inositol <=> 2,4,6/3,5-Pentahydroxycyclohexanone. scyllo-Inositol + NAD+ <=> 2,4,6/3,5-Pentahydroxycyclohexanone + NADH + H+ (R09953, EC 1.1.1.370). Catalysed by scyllo-inositol 2-dehydrogenase (NAD+): idhA_3 (SK3146_02758).
- scyllo-Inositol <=> 2,4,6/3,5-Pentahydroxycyclohexanone. scyllo-Inositol + NADP+ <=> 2,4,6/3,5-Pentahydroxycyclohexanone + NADPH + H+ (R09954, EC 1.1.1.-). Catalysed by scyllo-inositol 2-dehydrogenase (NADP+): afr_14 (SK3146_05013).

Name of this pathway: Inositol phosphate metabolism - Paenibacillus konkukensis
KEGG pathway pkp00562
Class: Metabolism > Carbohydrate metabolism
